Amino sugar and nucleotide sugar metabolism in unclassified Lachnospiraceae (metagenomic species pangenome msp_1541)
Subsystem of Gut microbiome atlas model msp_1541, a genome-scale metabolic model of unclassified Lachnospiraceae (metagenomic species pangenome msp_1541). It holds 13 reactions.
The model file names no subsystems; reactions are grouped by the subsystem or pathway that their identifiers have in BiGG, VMH, KEGG or MetaCyc, so a group may be only a fragment of its pathway.

1. Hexosaminidase, EC 3.2.1.52
   H2O + Chitobiose → 2 N-Acetyl-D-glucosamine  (cytosol)

2. N-Acetylneuraminate pyruvate-lyase (pyruvate-phosphorylating), EC 2.5.1.56, 4.1.3.19
   H2O + Phosphoenolpyruvate + N-Acetyl-D-mannosamine → Phosphate + H+ + Neu5Ac  (cytosol)

3. CTP:N-acylneuraminate cytidylyltransferase, EC 2.7.7.43
   CTP + Neu5Ac → PPi + CMP-N-acetylneuraminate  (cytosol)

4. N-Acetyl-D-glucosamine-6-phosphate amidohydrolase, EC 3.5.1.25
   H2O + N-Acetyl-D-glucosamine 6-phosphate → Acetate + D-Glucosamine phosphate  (cytosol)

5. D-Glucosamine-6-phosphate ketol-isomerase(deaminating), EC 3.5.99.6
   H2O + D-Glucosamine phosphate ⇌ NH3 + D-fructose-6-phosphate  (cytosol)

6. D-Glucosamine 1-phosphate 1,6-phosphomutase, EC 5.4.2.10, 5.4.2.2
   D-Glucosamine1-phosphate ⇌ D-Glucosamine phosphate  (cytosol)

7. CTP:N-acylneuraminate cytidylyltransferase, EC 2.7.7.43
   CTP + NeuNGc → PPi + CMP-NeuNGc  (cytosol)

8. N-Acetylneuraminate 9-phosphate pyruvate-lyase, EC 2.5.1.56, 2.5.1.57
   H2O + Phosphoenolpyruvate + N-Acetylmannosamine 6-phosphate → Phosphate + H+ + N-Acetylneuraminate 9-phosphate  (cytosol)

9. Acetyl-CoA:D-glucosamine-1-phosphate N-acetyltransferase, EC 2.3.1.157, 2.3.1.4
   Acetyl-CoA + D-Glucosamine1-phosphate → CoA + H+ + N-Acetyl-D-glucosamine1-phosphate  (cytosol)

10. UTP:N-acetyl-alpha-D-glucosamine-1-phosphate uridylyltransferase, EC 2.7.7.23
   UTP + N-Acetyl-D-glucosamine1-phosphate ⇌ PPi + UDP-N-acetylglucosamine  (cytosol)

11. Phosphoenolpyruvate:UDP-N-acetyl-D-glucosamine, EC 2.5.1.7
   UDP-N-acetylglucosamine + Phosphoenolpyruvate ⇌ Phosphate + H+ + UDP-N-acetylglucosamine enolpyruvate  (cytosol)

12. UDP-N-acetylmuramate:NADP+ oxidoreductase, EC 1.1.1.158
   NADH + H+ + UDP-N-acetylglucosamine enolpyruvate → NAD + UDP-MurNAc  (cytosol)

13. UDP-N-acetylmuramate:NADP+ oxidoreductase, EC 1.1.1.158
   NADPH + H+ + UDP-N-acetylglucosamine enolpyruvate → NADP + UDP-MurNAc  (cytosol)